Isopentenyl diphosphate biosynthesis via mevalonate pathway in Ustilago trichophora

Class: Isoprenoid biosynthesis. Proteins placed by automatic annotation (unreviewed entries).

Sub-pathway: isopentenyl diphosphate from (R)-mevalonate
Step 1 of 3: mevalonate kinase (EC 2.7.1.36). Genes: UTRI_05973 (A0A5C3EHJ1), UTRI_05973_B (A0A5C3END6)
  (R)-mevalonate + ATP = (R)-5-phosphomevalonate + ADP + H(+) [RHEA:17065]

Not placed at a step:
Other members. Genes: UTRI_00857_B (A0A5C3DSW3), UTRI_00857 (A0A5C3DUZ8)
